Nucleotide metabolism > purines > GMP biosynthesis > AMP deaminase activities
Chlamydomonas reinhardtii, MapMan bin assignment (PLAZA 5.0)

Identifier: 6.1.2.1
Parent bin: Nucleotide metabolism > purines > GMP biosynthesis
Child terms with annotated genes: Nucleotide metabolism > purines > GMP biosynthesis > AMP deaminase activities > membrane-associated AMP deaminase (FAC1) (1); Nucleotide metabolism > purines > GMP biosynthesis > AMP deaminase activities > N6-methylated-AMP deaminase (MAPDA/ADAL) (1)

Nucleotide metabolism > purines > GMP biosynthesis > AMP deaminase activities > membrane-associated AMP deaminase (FAC1) (1):
CHLRE_12g531700v5

Nucleotide metabolism > purines > GMP biosynthesis > AMP deaminase activities > N6-methylated-AMP deaminase (MAPDA/ADAL) (1):
- CHLRE_03g161000v5 (uncharacterized protein)
